Molybdopterin biosynthesis in Arenibacter aquaticus

Class: Cofactor biosynthesis. Proteins placed by automatic annotation (unreviewed entries).

Member: molybdopterin molybdotransferase (EC 2.10.1.1). Genes: EHW67_17750 (A0A430JZ12)
  adenylyl-molybdopterin + molybdate = Mo-molybdopterin + AMP + H(+) [RHEA:35047]
Member: GTP 3',8-cyclase (EC 4.1.99.22). Genes: moaA (EHW67_17770, A0A3S0AC40)
  GTP + AH2 + S-adenosyl-L-methionine = (8S)-3',8-cyclo-7,8-dihydroguanosine 5'-triphosphate + 5'-deoxyadenosine + L-methionine + A + H(+) [RHEA:49576]
Other members. Genes: moaC (EHW67_01980, A0A430K8N4)
